Methylglyoxal degradation in Coprinopsis marcescibilis

Class: Secondary metabolite metabolism. Proteins placed by automatic annotation (unreviewed entries).

Sub-pathway: (R)-lactate from methylglyoxal
Step 2 of 2: hydroxyacylglutathione hydrolase (EC 3.1.2.6). Genes: FA15DRAFT_668961 (A0A5C3KX29)
  an S-(2-hydroxyacyl)glutathione + H2O = a 2-hydroxy carboxylate + glutathione + H(+) [RHEA:21864]

Not placed at a step:
Other members. Genes: FA15DRAFT_671780 (A0A5C3KPG3)
